# beta-Alanine metabolism - Xanthomonas vasicola pv. vasculorum
KEGG pathway xva00410
Organism: Xanthomonas vasicola pv. vasculorum (Prokaryotes > Bacteria > other Gammaproteobacteria > Xanthomonas)
Projected from a reference pathway through KEGG orthologs, so not all of it need apply to this organism.
Class: Metabolism > Metabolism of other amino acids

Reactions:
- Propenoyl-CoA <=> 3-Hydroxypropionyl-CoA. 3-Hydroxypropionyl-CoA <=> Propenoyl-CoA + H2O (R03045, EC 4.2.1.17). Catalysed by 3-hydroxyacyl-CoA dehydrogenase / enoyl-CoA hydratase / 3-hydroxybutyryl-CoA epimerase: C7V42_07140.
- 3-Oxopropanoate => Acetyl-CoA. 3-Oxopropanoate + CoA + NAD+ <=> Acetyl-CoA + CO2 + NADH + H+ (R00705, EC 1.2.1.18, 1.2.1.27). Catalysed by malonate-semialdehyde dehydrogenase (acetylating) / methylmalonate-semialdehyde dehydrogenase: mmsA (C7V42_07100).
- 3-Oxopropanoate => Acetyl-CoA. 3-Oxopropanoate + CoA + NADP+ <=> Acetyl-CoA + CO2 + NADPH + H+ (R00706, EC 1.2.1.18). Catalysed by malonate-semialdehyde dehydrogenase (acetylating) / methylmalonate-semialdehyde dehydrogenase: mmsA.
- 3-Oxopropanoate <=> beta-Alanine. L-Alanine + 3-Oxopropanoate <=> Pyruvate + beta-Alanine (R00907, EC 2.6.1.18). Catalysed by beta-alanine--pyruvate transaminase: C7V42_09830.
- beta-Alanine <=> 3-Oxopropanoate. beta-Alanine + 2-Oxoglutarate <=> 3-Oxopropanoate + L-Glutamate (R00908, EC 2.6.1.19). Catalysed by 4-aminobutyrate aminotransferase / (S)-3-amino-2-methylpropionate transaminase / 5-aminovalerate transaminase: C7V42_21075.
- beta-Alanine => Pantothenate. ATP + (R)-Pantoate + beta-Alanine <=> AMP + Diphosphate + Pantothenate (R02473, EC 6.3.2.1). Catalysed by pantoate--beta-alanine ligase: C7V42_13025.
- L-Aspartate => beta-Alanine. L-Aspartate <=> beta-Alanine + CO2 (R00489, EC 4.1.1.11). Catalysed by aspartate 1-decarboxylase: C7V42_13020.
